One subsystem of phaeogem Pelvetia canaliculata, a genome-scale metabolic model of Pelvetia canaliculata: 7 reactions and 3 genes.

1. L-Tyrosine,L-dopa:oxygen oxidoreductase
   L-tyrosine + dioxygen -> dopaquinone + H2O  (cytosol)
   Genes: (P_canaliculata_contig4470_16765_1 and P_canaliculata_contig8332_22133_1) or (P_canaliculata_contig301_13540_1)

2. R08848
   dopaquinone + L-cysteine -> 5-S-cysteinyldopa  (cytosol)

3. RXN-18895
   5-S-cysteinyldopa + dopaquinone -> 5-S-cysteinyldopaquinone + L-dopa  (cytosol)

4. RXN-18896
   5-S-cysteinyldopaquinone -> 7-[(2S)-2-amino-2-carboxylatoethyl]-5-hydroxy-2H-1,4-benzothiazine-3-carboxylate + H2O + H+  (cytosol)

5. RXN-18894
   2-S-cysteinyldopa + dopaquinone -> 2-S-cysteinyldopaquinone + L-dopa  (cytosol)

6. RXN-18897
   2-S-cysteinyldopaquinone -> 8-[(2S)-2-amino-2-carboxylatoethyl]-5-hydroxy-2H-1,4-benzothiazine-3-carboxylate + H2O + H+  (cytosol)

7. RXN-18899
   dopaquinone + L-cysteine -> 2-S-cysteinyldopa  (cytosol)

Genes: P_canaliculata_contig4470_16765_1, P_canaliculata_contig8332_22133_1, P_canaliculata_contig301_13540_1

Subsystem: pheomelanin biosynthesis